IMP biosynthesis via salvage pathway in Enterococcus saigonensis

Class: Purine metabolism. Proteins placed by automatic annotation (unreviewed entries).

Sub-pathway: IMP from hypoxanthine
Step 1 of 1: hypoxanthine phosphoribosyltransferase (EC 2.4.2.8). Genes: hpt (EsVE80_02630, A0A679I8K0)
  GMP + diphosphate = guanine + 5-phospho-alpha-D-ribose 1-diphosphate [RHEA:25424]
  IMP + diphosphate = hypoxanthine + 5-phospho-alpha-D-ribose 1-diphosphate [RHEA:17973]
